Hyaluronan degradation

Organism: Bos taurus
Source: Reactome R-BTA-2160916; GO: hyaluronan catabolic process (GO:0030214)

Inferred computationally, by protein orthology, from the curated human pathway; names of forms and residue numbers follow that pathway's proteins.

References, PMID: 9839614, 22216413, 37953485, 14514708

Parent pathway: Hyaluronan metabolism

Steps, following the curated links (steps without a link are placed after those that make their inputs):

1. SPAM1 randomly cleaves HA
Inputs: HA [extracellular region]
Outputs: HA [extracellular region] + (HA)50 [plasma membrane]
Enzyme or catalyst: LOC509761 [plasma membrane], hyalurononglucosaminidase activity (EC 3.2.1.35)
References, PMID: 8282124, 11731269
Follows, from another pathway: HAS1,2,3 mediate the polymerization and export of HA (in Hyaluronan metabolism)
Leads to: step 2
Leads on, in another pathway, to: Receptor-mediated uptake of HA (in Hyaluronan metabolism)

2. CEMIP hydrolyzes HA
Inputs: HA [extracellular region]
Outputs: HA [extracellular region] + (HA)50 [plasma membrane]
Enzyme or catalyst: CEMIP [extracellular region], hyalurononglucosaminidase activity (EC 3.2.1.35)
Positive regulators: Hist [extracellular region]
Where:
  Hist = histaminium
References, PMID: 23509262, 37953485
Follows, from another pathway: HAS1,2,3 mediate the polymerization and export of HA (in Hyaluronan metabolism)
Leads to: step 1
Leads on, in another pathway, to: Receptor-mediated uptake of HA (in Hyaluronan metabolism)

3. HA:HAR:HYAL2 binds to SLC9A1:p-CHP:Ca2+
Inputs: HA:HAR:HYAL2 + SLC9A1:p-CHP:Ca2+
Outputs: HA:HAR:HYAL2:SLC9A1:pCHP:Ca2+
Compartment: plasma membrane
Where:
  HA:HAR:HYAL2 = complex of HA, HARs, HYAL2
  HARs = any of CD44, HMMR, LYVE1, STAB2(1136-2551)
  SLC9A1:p-CHP:Ca2+ = complex of F1MHK2, p-CHP1:Ca2+
  p-CHP1:Ca2+ = complex of 2 Ca2+, p-CHP1
  p-CHP1: with phosphorylated residue
  HA:HAR:HYAL2:SLC9A1:pCHP:Ca2+ = complex of HA:HAR:HYAL2, SLC9A1:p-CHP:Ca2+
References, PMID: 8901634, 17050540, 11350981, 15035633, 15090545
Follows, from another pathway: Receptor-mediated uptake of HA (in Hyaluronan metabolism)

4. HYAL2 hydrolyses HA into 20kDa fragments
Inputs: H2O [cytosol] + HA:HAR:HYAL2 [plasma membrane]
Outputs: (HA)50 [plasma membrane] + HAR:HYAL2 [plasma membrane]
Enzyme or catalyst: HA:HAR:HYAL2:SLC9A1:pCHP:Ca2+ [plasma membrane], hyalurononglucosaminidase activity (active unit: HYAL2) (EC 3.2.1.35)
Positive regulators: SLC9A1:p-CHP:Ca2+ [plasma membrane] | H+ [cytosol]
Where:
  HAR:HYAL2 = complex of HARs, HYAL2
References, PMID: 16104017, 8901634, 17050540, 9712871, 15035633, 15090545
Follows, from another pathway: Receptor-mediated uptake of HA (in Hyaluronan metabolism)

5. HYAL1 hydrolyses (HA)50
Inputs: 25 H2O + (HA)50
Outputs: 25 (HA)2
Compartment: lysosomal lumen
Enzyme or catalyst: HYAL1-like proteins, hyalurononglucosaminidase activity (EC 3.2.1.35)
Where:
  HYAL1-like proteins = any of HYAL1, HYAL4, HYAL3
References, PMID: 16104017
Leads to: step 6

6. GUSB tetramer hydrolyses (HA)2
Inputs: H2O + (HA)2
Outputs: GlcA + GlcNAc-GlcA-GlcNAc
Compartment: lysosomal lumen
Enzyme or catalyst: GUSB tetramer, beta-glucuronidase activity (EC 3.2.1.31)
Where:
  GlcA = D-glucuronic acid
  GUSB tetramer = complex of 4 GUSB
References, PMID: 3468507, 11568288
Leads to: step 8, step 7, step 10

7. HEXA cleaves the terminal GlcNAc from small HA fragments
Inputs: H2O + GlcNAc-GlcA-GlcNAc
Outputs: GlcA-β1,3-GlcNAc + GlcNAc
Compartment: lysosomal lumen
Enzyme or catalyst: bHEXA, beta-N-acetylhexosaminidase activity (EC 3.2.1.52)
Where:
  GlcA-β1,3-GlcNAc = beta-D-GlcpA-(1->3)-D-GlcpNAc
  GlcNAc = aldehydo-N-acetyl-D-glucosamine
  bHEXA = complex of HEXB dimer, HEXA dimer
  HEXB dimer = complex of 2 Mature HEXB
  Mature HEXB = complex of HEXB(50-107) {L-cystine (cross-link) at 93}, HEXB(122-311) {L-cystine (cross-link) at 137, L-cystine (cross-link) at 309}, HEXB(316-556) {L-cystine (cross-link) at 360}
  HEXA dimer = complex of 2 Mature HEXA
  Mature HEXA = complex of HEXA(23-73) {L-cystine (cross-link) at 58}, HEXA(88-528) {L-cystine (cross-link) at 104}
References, PMID: 2971395
Leads to: step 9

8. HEXB cleaves the terminal GlcNAc from small HA fragments
Inputs: H2O + GlcNAc-GlcA-GlcNAc
Outputs: GlcA-β1,3-GlcNAc + GlcNAc
Compartment: lysosomal lumen
Enzyme or catalyst: bHEXB, beta-N-acetylhexosaminidase activity (EC 3.2.1.52)
Where:
  bHEXB = complex of 2 HEXB dimer
References, PMID: 2971395
Leads to: step 9

9. GUSB tetramer hydrolyzes GlcA-β1,3-GlcNAc
Inputs: H2O + GlcA-β1,3-GlcNAc
Outputs: GlcNAc + GlcA
Compartment: lysosomal lumen
Enzyme or catalyst: GUSB tetramer, beta-glucuronidase activity (EC 3.2.1.31)
References, PMID: 3468507, 11568288
Leads to: step 10

10. SLC17A5 exports GlcA from the lysosome to the cytosol
Inputs: H+ [lysosomal lumen] + GlcA [lysosomal lumen]
Outputs: GlcA [cytosol] + H+ [cytosol]
Enzyme or catalyst: SLC17A5 [lysosomal membrane], glucuronate transmembrane transporter activity
References, PMID: 15510212, 14514708, 15503855

Members (16): CD44, CEMIP, CHP1, F1MHK2, GUSB, HEXA, HEXB, HMMR, HYAL1, HYAL2, HYAL3, HYAL4, LOC509761, LYVE1, SLC17A5, STAB2